# Nucleotide excision repair - Thermosediminibacter oceani
KEGG pathway toc03420
Organism: Thermosediminibacter oceani (Prokaryotes > Bacteria > Clostridia > Thermosediminibacter)
Projected from a reference pathway through KEGG orthologs, so not all of it need apply to this organism.
Class: Genetic Information Processing > Replication and repair

Nucleotide excision repair (NER) is a mechanism to recognize and repair bulky DNA damage caused by compounds, environmental carcinogens, and exposure to UV-light. In humans hereditary defects in the NER pathway are linked to at least three diseases: xeroderma pigmentosum (XP), Cockayne syndrome (CS), and trichothiodystrophy (TTD). The repair of damaged DNA involves at least 30 polypeptides within two different sub-pathways of NER known as transcription-coupled repair (TCR-NER) and global genome repair (GGR-NER). TCR refers to the expedited repair of lesions located in the actively transcribed strand of genes by RNA polymerase II (RNAP II). In GGR-NER the first step of damage recognition involves XPC-hHR23B complex together with XPE complex (in prokaryotes, uvrAB complex). The following steps of GGR-NER and TCR-NER are similar.

Genes
Toce_0099: transcription-repair coupling factor [K03723; EC 5.6.2.4]
Toce_1670: Excinuclease ABC subunit A [K03701]
Toce_1671: Excinuclease ABC subunit B [K03702]
Toce_1448: Excinuclease ABC subunit C [K03703]
Toce_1758: ATP-dependent DNA helicase PcrA [K03657; EC 5.6.2.4]
Toce_1653: DNA polymerase I [K02335; EC 2.7.7.7]
Toce_1757: DNA ligase, NAD-dependent [K01972; EC 6.5.1.2]
